Glutathione metabolism in Enterococcus faecalis ERR2221314
Subsystem of AGORA2 Enterococcus faecalis ERR2221314, a genome-scale metabolic model of Enterococcus faecalis ERR2221314, version 2.01. It holds 4 reactions and 4 genes.

1. Alanyl Aminopeptidase (Cys-Gly) (AMPTASECG), EC 3.4.11.1, 3.4.11.2, 3.4.11.23, 3.4.13.-, 3.4.13.18
   L-cysteinylglycine + H2O -> L-cysteine + Glycine  (cytosol)
   Genes: ERR2221314.contigs.RAST.CDS.1146 or ERR2221314.contigs.RAST.CDS.2641
   Rhea 28786; KEGG R00899; MetaNetX MNXR95828

2. Gamma-Glutamylcysteine Synthetase (GLUCYS), EC 6.3.2.2
   ATP + L-cysteine + L-glutamate -> ADP + gamma-L-Glutamyl-L-cysteine + H+ + phosphate  (cytosol)
   Genes: ERR2221314.contigs.RAST.CDS.929
   Rhea 13288; KEGG R00894; MetaNetX MNXR100074

3. Glutathione Synthetase (GTHS), EC 6.3.2.3
   ATP + gamma-L-Glutamyl-L-cysteine + Glycine -> ADP + Reduced glutathione + H+ + phosphate  (cytosol)
   Genes: ERR2221314.contigs.RAST.CDS.929
   Rhea 13560; KEGG R00497; MetaNetX MNXR100450

4. glutathione disulfide reductase (GTHRD), EC 1.8.1.7
   2 Reduced glutathione + NADP+ <-> Oxidized glutathione + H+ + NADPH  (cytosol)
   Genes: ERR2221314.contigs.RAST.CDS.73
   MetaNetX MNXR2826